Organism: Kitasatospora aureofaciens. Proteins placed by automatic annotation (unreviewed entries).

Member: phenylacetate--CoA ligase (EC 6.2.1.30). Genes: HS99_0028215 (A0A1E7N7N8)
  2-phenylacetate + ATP + CoA = phenylacetyl-CoA + AMP + diphosphate [RHEA:20956]

Pathway: phenylacetate degradation (aromatic compound metabolism) in Kitasatospora aureofaciens.
